Nitrogen metabolism - Ctenocephalides felis (cat flea)
KEGG pathway cfel00910
Organism: Ctenocephalides felis (cat flea) (Eukaryotes > Animals > Insects > other Insecta)
Derived from the reference map by orthology, which does not show that the pathway is active here.
Class: Metabolism > Energy metabolism

The biological process of the nitrogen cycle is a complex interplay among different microorganisms catalyzing different reactions, where nitrogen is found in various oxidation states ranging from +5 in nitrate to -3 in ammonia. The core nitrogen cycle involves four reduction pathways and two oxidation pathways. Nitrogen fixation is the process of reducing atmospheric molecular nitrogen to ammonia, a biologically useful reduced form incorporated into amino acids and other vital compounds. The ability of fixing atmospheric nitrogen by the nitrogenase enzyme complex is present in restricted prokaryotes (diazotrophs). The other reduction pathways are assimilatory nitrate reduction and dissimilatory nitrate reduction both for conversion to ammonia, and denitrification. Denitrification is a respiration in which nitrate or nitrite is reduced as a terminal electron acceptor under low oxygen or anoxic conditions, producing gaseous nitrogen compounds (N2, NO and N2O) to the atmosphere. The two oxidation pathways are nitrification and anaerobic ammonium oxidation (anammox). Nitrification is the oxidation of ammonia (NH3) with oxygen into nitrite followed by the oxidation of nitrite into nitrate. The first step is performed by ammonia-oxidizing microorganisms (e.g., Nitrosomonas and Nitrosococcus) and the second step by nitrite-oxidizing microorganisms (e.g., Nitrobacter). Anammox is a biochemical process of oxidizing ammonium (NH4+) into dinitrogen gas (N2) using nitrite as an electron acceptor. It occurs in the anammoxosome, a membrane bound compartment inside the cytoplasm, of anammox bacteria (e.g., Planctomycetes).

Reactions:
* Ammonia => L-Glutamine. ATP + L-Glutamate + Ammonia <=> ADP + Orthophosphate + L-Glutamine (R00253, EC 6.3.1.2). Catalysed by glutamine synthetase: 113372464, 113383122, 113383758, 113383812.
* L-Glutamate <=> Ammonia. L-Glutamate + NAD+ + H2O <=> 2-Oxoglutarate + Ammonia + NADH + H+ (R00243, EC 1.4.1.3). Catalysed by glutamate dehydrogenase (NAD(P)+): 113375198, 113381608, Gdh (113382777).
* L-Glutamate <=> Ammonia. L-Glutamate + NADP+ + H2O <=> 2-Oxoglutarate + Ammonia + NADPH + H+ (R00248, EC 1.4.1.3). Catalysed by glutamate dehydrogenase (NAD(P)+): 113375198, 113381608, Gdh.
* L-Glutamine => L-Glutamate. 2 L-Glutamate + NAD+ <=> L-Glutamine + 2-Oxoglutarate + NADH + H+ (R00093, EC 1.4.1.14). Catalysed by glutamate synthase (NADH): 113378636.
* CO2 => HCO3-. HCO3- + H+ <=> CO2 + H2O (R10092, EC 4.2.1.1). Catalysed by carbonic anhydrase: 113375166, CAH1 (113378114), 113380578; carbonic anhydrase: CAHbeta (113369796).
